L-kynurenine degradation in Donacobius atricapilla

Class: Amino-acid degradation. Proteins placed by automatic annotation (unreviewed entries).

Sub-pathway: kynurenate from L-kynurenine
Step 1 of 2: kynurenine--oxoglutarate transaminase (EC 2.6.1.7); cysteine-S-conjugate beta-lyase (EC 4.4.1.13); kynurenine--glyoxylate transaminase (EC 2.6.1.63). Genes: Kyat3 (DONATR_R05808, A0A851J345)
  L-kynurenine + 2-oxoglutarate = kynurenate + L-glutamate + H2O [RHEA:65560]
  an S-substituted L-cysteine + H2O = a thiol + pyruvate + NH4(+) [RHEA:18121]
  L-kynurenine + glyoxylate = kynurenate + glycine + H2O [RHEA:65896]
  3-hydroxy-L-kynurenine + glyoxylate = xanthurenate + glycine + H2O [RHEA:65900]
